A KEGG organism pathway
Organism: Sulfuriroseicoccus oceanibius (Prokaryotes > Bacteria > Verrucomicrobiota > Sulfuriroseicoccus)
Projected from a reference pathway through KEGG orthologs, so not all of it need apply to this organism.

Reactions
  Propenoyl-CoA <=> 3-Hydroxypropionyl-CoA. 3-Hydroxypropionyl-CoA <=> Propenoyl-CoA + H2O (R03045, EC 4.2.1.17). Catalysed by 3-hydroxyacyl-CoA dehydrogenase / enoyl-CoA hydratase / 3-hydroxybutyryl-CoA epimerase: G3M56_009615.
  Oxaloacetate + Propanoyl-CoA <=> 2-Methylcitrate. 2-Methylcitrate + CoA <=> Propanoyl-CoA + Oxaloacetate + H2O (R00931, EC 2.3.3.5). Catalysed by 2-methylcitrate synthase: G3M56_002385.
  (Z)-But-2-ene-1,2,3-tricarboxylate <=> (2S,3R)-3-Hydroxybutane-1,2,3-tricarboxylate. (2S,3R)-3-Hydroxybutane-1,2,3-tricarboxylate <=> (Z)-But-2-ene-1,2,3-tricarboxylate + H2O (R04425, EC 4.2.1.99). Catalysed by aconitate hydratase 2 / 2-methylisocitrate dehydratase: G3M56_004180.
  Propanoyl-CoA <=> Propionyladenylate. Propionyladenylate + CoA <=> AMP + Propanoyl-CoA (R00926, EC 6.2.1.1). Catalysed by acetyl-CoA synthetase: acs (G3M56_008650).
  Propionyladenylate <=> Propanoate. ATP + Propanoate <=> Diphosphate + Propionyladenylate (R01354, EC 6.2.1.1). Catalysed by acetyl-CoA synthetase: acs.
  Propanoyl phosphate <=> Propanoyl-CoA. Propanoyl-CoA + Orthophosphate <=> Propanoyl phosphate + CoA (R00921, EC 2.3.1.8). Catalysed by phosphate acetyltransferase: G3M56_001395; phosphate acetyltransferase: pta (G3M56_005285); putative phosphotransacetylase: G3M56_011870.
  2-Oxobutanoate <=> Propanoyl-CoA. 2-Oxobutanoate + CoA <=> Propanoyl-CoA + Formate (R06987, EC 2.3.1.54). Catalysed by formate C-acetyltransferase: pflB (G3M56_001235).
  Enzyme N6-(dihydrolipoyl)lysine => Enzyme N6-(lipoyl)lysine. Enzyme N6-(dihydrolipoyl)lysine + NAD+ <=> Enzyme N6-(lipoyl)lysine + NADH + H+ (R07618, EC 1.8.1.4). Catalysed by dihydrolipoyl dehydrogenase: lpdA (G3M56_001875).
  Propanoate <=> Propanoyl phosphate. ATP + Propanoate <=> ADP + Propanoyl phosphate (R01353, EC 2.7.2.1). Catalysed by acetate kinase: G3M56_005280, G3M56_011855.
  Propenoyl-CoA => Propanoyl-CoA. Propanoyl-CoA + NADP+ <=> Propenoyl-CoA + NADPH + H+ (R00919, EC 1.3.1.-). Catalysed by acrylyl-CoA reductase (NADPH): G3M56_000275.
  Acetyl-CoA => Malonyl-CoA. ATP + Acetyl-CoA + HCO3- <=> ADP + Orthophosphate + Malonyl-CoA (R00742, EC 6.4.1.2). Catalysed by acetyl-CoA carboxylase, biotin carboxylase subunit: accC (G3M56_014000); acetyl-CoA carboxylase carboxyl transferase subunit alpha: G3M56_009910; acetyl-CoA carboxylase carboxyl transferase subunit beta: G3M56_003970; acetyl-CoA carboxylase biotin carboxyl carrier protein: G3M56_014005.
  Succinate <=> Succinyl-CoA. ATP + Succinate + CoA <=> ADP + Orthophosphate + Succinyl-CoA (R00405, EC 6.2.1.5). Catalysed by succinyl-CoA synthetase alpha subunit: sucD (G3M56_002380); succinyl-CoA synthetase beta subunit: sucC (G3M56_002375).
  2-Hydroxybutanoic acid <=> 2-Oxobutanoate. 2-Hydroxybutanoic acid + NAD+ <=> 2-Oxobutanoate + NADH + H+ (R01000, EC 1.1.1.27). Catalysed by L-lactate dehydrogenase: G3M56_011820.

Compounds on the reference map, across all species
Acetyl-CoA; Oxaloacetate; Succinate; Thiamin diphosphate; Malonyl-CoA; Succinyl-CoA; beta-Alanine; Propanoyl-CoA; 2-Oxobutanoate; Glycerone phosphate; Propanoate; (S)-Lactate; 3-Oxopropanoate; (S)-Lactaldehyde; Propanal; Acrylic acid; Methylglyoxal; Propane-1,2-diol; (S)-Methylmalonyl-CoA; Propynoate; Lactoyl-CoA; Propenoyl-CoA; 3-Hydroxypropanoate; (R)-Methylmalonyl-CoA; Methylmalonate; 2-Methylcitrate; beta-Alanyl-CoA; Propanoyl phosphate; (Z)-But-2-ene-1,2,3-tricarboxylate; (2S,3R)-3-Hydroxybutane-1,2,3-tricarboxylate; Hydroxyacetone; 3-Hydroxypropionyl-CoA; Propane-1-ol; Propionyladenylate; 2-Hydroxybutanoic acid; 3-Oxopropionyl-CoA; (S)-Methylmalonate semialdehyde; Enzyme N6-(lipoyl)lysine; Enzyme N6-(dihydrolipoyl)lysine; 2-(alpha-Hydroxypropyl)thiamine diphosphate; Enzyme N6-(S-propyldihydrolipoyl)lysine; 2-Methyl-trans-aconitate

Name of this pathway: Propanoate metabolism - Sulfuriroseicoccus oceanibius
KEGG pathway soa00640
Class: Metabolism > Carbohydrate metabolism

Related pathways
  Glycolysis / Gluconeogenesis; Citrate cycle (TCA cycle); Glycine, serine and threonine metabolism; Cysteine and methionine metabolism; Valine, leucine and isoleucine degradation; beta-Alanine metabolism; Pyruvate metabolism; C5-Branched dibasic acid metabolism; Pantothenate and CoA biosynthesis
